Selenocysteinyl-tRNA(Sec) biosynthesis in Hydrogenobacter hydrogenophilus

Class: Aminoacyl-tRNA biosynthesis. Proteins placed by automatic annotation (unreviewed entries).

Sub-pathway: L-seryl-tRNA(Sec) from L-serine and tRNA(Sec)
Step 1 of 1: serine--tRNA ligase (EC 6.1.1.11). Genes: serS (SAMN06265353_1485, A0A285P3R3)
  tRNA(Ser) + L-serine + ATP = L-seryl-tRNA(Ser) + AMP + diphosphate + H(+) [RHEA:12292]
  tRNA(Sec) + L-serine + ATP = L-seryl-tRNA(Sec) + AMP + diphosphate + H(+) [RHEA:42580]

Sub-pathway: selenocysteinyl-tRNA(Sec) from L-seryl-tRNA(Sec) (bacterial route)
Step 1 of 1: L-seryl-tRNA(Sec) selenium transferase (EC 2.9.1.1). Genes: selA (SAMN06265353_1151, A0A285P035)
  L-seryl-tRNA(Sec) + selenophosphate + H(+) = L-selenocysteinyl-tRNA(Sec) + phosphate [RHEA:22728]
